Organism: Conexivisphaera calida NAS-02, genome GCF_013340765.1 (Nitrososphaerota); 5 of 15 orthologous groups of one pathway present.

- FabG, 3-oxoacyl-[acyl-carrier-protein] reductase (COG1028; EC 1.1.1.100): NAS2_RS04835 (WP_174448600.1, 280 aa), NAS2_RS04920 (WP_232085439.1, 271 aa), NAS2_RS05620 (WP_174448738.1, 261 aa), NAS2_RS06620 (WP_174449317.1, 315 aa)
  a (3R)-hydroxyacyl-[ACP] + NADP(+) = a 3-oxoacyl-[ACP] + NADPH + H(+)
- PaaJ, Acetyl-CoA acetyltransferase (COG0183; EC 2.3.1.9): NAS2_RS00465 (WP_174447844.1, 398 aa), NAS2_RS02075 (WP_174448104.1, 378 aa), NAS2_RS02655 (WP_174448206.1, 389 aa), NAS2_RS03815 (WP_174448414.1, 396 aa), NAS2_RS04785 (WP_174448590.1, 396 aa), NAS2_RS04905 (WP_174448612.1, 410 aa)
  2 acetyl-CoA = acetoacetyl-CoA + CoA
- FadB, 3-hydroxyacyl-CoA dehydrogenase (COG1250; EC 1.1.1.35): NAS2_RS00460 (WP_174447843.1, 664 aa), NAS2_RS02260 (WP_174448134.1, 401 aa)
  a (3S)-3-hydroxyacyl-CoA + NAD(+) = a 3-oxoacyl-CoA + NADH + H(+)
- CaiD, Enoyl-CoA hydratase/carnithine racemase (COG1024; EC 4.2.1.17;EC 4.2.1.149): NAS2_RS00460 (WP_174447843.1, 664 aa), NAS2_RS04790 (WP_174448591.1, 264 aa), NAS2_RS04830 (WP_174448599.1, 260 aa), NAS2_RS04930 (WP_232085441.1, 264 aa)
  (1) a 4-saturated-(3S)-3-hydroxyacyl-CoA = a (3E)-enoyl-CoA + H2O. (2) a (3S)-3-hydroxyacyl-CoA = a (2E)-enoyl-CoA + H2O; (R)-carnitinyl-CoA = crotonobetainyl-CoA + H2O
- CaiA, Acyl-CoA dehydrogenase (COG1960; EC 1.3.99.-): NAS2_RS00470 (WP_174447845.1, 370 aa), NAS2_RS00475 (WP_174447846.1, 346 aa), NAS2_RS00490 (WP_174447848.1, 404 aa), NAS2_RS03870 (WP_174448424.1, 390 aa), NAS2_RS04815 (WP_174448596.1, 389 aa)
Not found in this genome: AccA (COG0825), AccB (COG0511), AccC (COG0439), AccD (COG0777), FabD (COG0331), FabH (COG0332), FabA (COG0764), FabI (COG0623), FabB (COG0304), AcpP (COG0236)

Pathway or system: Fatty acids biosynthesis.
